# Malaria - Mastomys coucha (southern multimammate mouse)
KEGG pathway mcoc05144
Organism: Mastomys coucha (southern multimammate mouse) (Eukaryotes > Animals > Mammals > Rodents)
Genes are placed on KEGG's reference pathway by orthology. The organism may not use every step.
Class: Human Diseases > Infectious disease: parasitic

Plasmodium protozoa are parasites that account for malaria infection. Sporozoite forms of the parasite are injected by mosquito bites under the skin and are carried to the liver where they develop into the merozoite form. Sporozoite invasion of hepatocytes is mediated by parasite surface protein like CSP. Subsequent infection into red blood cells (RBCs) by merozoites causes malaria disease via aberrant cytokine production and sequestration of parasite-infected red blood cells (pRBCs) to host endothelium. Microvasculature sequestration in the brain brings about cerebral malaria that can results in death or persisting neurological impairment. PfEMP1 has been suggested as the key adhesive molecule of pRBCs.

Interactions and regulation (reference wiring, genes placed by orthology)
- Key: -> activation, -| inhibition, => induced expression, =| repressed expression, --- binding, -+- dissociation, ..> indirect effect, -/- lost interaction, ... state change.
- Tlr9 -> Myd88
- Tlr2/Tlr4 -> Myd88
- Hgf -> Met
- Itgal/Itgb2/116086631 [ITGB2] --- Icam1
- Cd40lg --- Cd40

Genes
- Tnf (116074547): tumor necrosis factor isoform X1 [K03156]
- Cd40 (116091386): tumor necrosis factor receptor superfamily member 5 isoform X1 [K03160]
- Cd40lg (116092757): CD40 ligand [K03161]
- Il1b (116090916): interleukin-1 beta [K04519]
- Lrp1 (116076429): prolow-density lipoprotein receptor-related protein 1 isoform X1 [K04550]
- Comp (116069462): cartilage oligomeric matrix protein isoform X1 [K04659]
- Thbs2 (116077949): thrombospondin-2 [K04659]
- Thbs4 (116083530): thrombospondin-4 [K04659]
- Thbs3 (116093161): thrombospondin-3 [K04659]
- Ifng (116076208): interferon gamma [K04687]
- Myd88 (116073051): myeloid differentiation primary response protein MyD88 [K04729]
- Met (116098601): hepatocyte growth factor receptor isoform X1 [K05099; EC 2.7.10.1]
- Il6 (116097436): interleukin-6 [K05405]
- Il12a (116094048): interleukin-12 subunit alpha [K05406]
- Csf3 (116077970): granulocyte colony-stimulating factor [K05423]
- Il10 (116070135): interleukin-10 [K05443]
- Hgf (116097489): hepatocyte growth factor isoform X1 [K05460]
- Il18 (116072916): interleukin-18 [K05482]
- Itgal (116103005): integrin alpha-L isoform X1 [K05718]
- Sdc1 (116080200): syndecan-1 [K06257]
- Cd36 (116097492): platelet glycoprotein 4 [K06259]
- Itgb2 (116074875): integrin beta-2 [K06464]
- 116086631: integrin beta-2-like protein [K06464]
- Pecam1 (116076904): platelet endothelial cell adhesion molecule isoform X1 [K06471]
- Icam1 (116073076): intercellular adhesion molecule 1 [K06490]
- Sele (116070836): E-selectin [K06494]
- Selp (116102671): P-selectin [K06496]
- Cd81 (116103255): CD81 antigen [K06508]
- Vcam1 (116093675): vascular cell adhesion protein 1 [K06527]
- Klrb1 (116099659): killer cell lectin-like receptor subfamily B member 1 isoform X1 [K06543]
- 116099666: killer cell lectin-like receptor subfamily B member 1F isoform X1 [K06543]
- 116100007: killer cell lectin-like receptor subfamily B member 1A [K06543]
- 116100008: LOW QUALITY PROTEIN: killer cell lectin-like receptor subfamily B member 1C [K06543]
- Ackr1 (116103788): atypical chemokine receptor 1 [K06574]
- 116069640: glycophorin-A-like [K06575]
- Gypc (116086955): glycophorin-C [K06576]
- 116098357: NKG2-D type II integral membrane protein isoform X1 [K06728]
- 116104586: interleukin 8 [K10030]
- Tlr2 (116093042): toll-like receptor 2 [K10159]
- Tlr4 (116096145): toll-like receptor 4 [K10160]
- Tlr9 (116073433): toll-like receptor 9 [K10161]
- 116084142: T cell receptor alpha chain V region [K10784]
- 116084801: T cell receptor alpha chain V region [K10784]
- Tgfb1 (116101857): transforming growth factor beta-1 proprotein [K13375]
- Tgfb2 (116068447): transforming growth factor beta-2 proprotein [K13376]
- Tgfb3 (116080097): transforming growth factor beta-3 proprotein [K13377]
- 116076985: hemoglobin subunit alpha-like [K13822]
- 116102706: hemoglobin subunit beta-1-like [K13823]
- 116076990: C-C motif chemokine 2 [K14624]
- 116077958: C-C motif chemokine 2 [K14624]
- Sdc2 (116082759): syndecan-2 [K16336]
- Thbs1 (116090684): thrombospondin-1 isoform X1 [K16857]
- 116099679: T-cell surface glycoprotein YE1/48-like [K23459]
- 116099680: killer cell lectin-like receptor 5 isoform X1 [K23459]
- 116099684: killer cell lectin-like receptor 5 isoform X1 [K23459]
